Taurine biosynthesis in Neogobius melanostomus

Class: Organosulfur biosynthesis. Proteins placed by automatic annotation (unreviewed entries).

Sub-pathway: hypotaurine from L-cysteine
Step 1 of 2: cysteine dioxygenase (EC 1.13.11.20). Genes: ENSNMLG00000023934.1 (A0A8C6UN67)
  L-cysteine + O2 = 3-sulfino-L-alanine + H(+) [RHEA:20441]
